L-histidine biosynthesis in Tenacibaculum todarodis

Class: Amino-acid biosynthesis. Proteins placed by automatic annotation (unreviewed entries).

Sub-pathway: L-histidine from 5-phospho-alpha-D-ribose 1-diphosphate
Step 1 of 9: ATP phosphoribosyltransferase (EC 2.4.2.17). Genes: hisG (LPB136_03845, A0A1L3JHF7)
  1-(5-phospho-beta-D-ribosyl)-ATP + diphosphate = 5-phospho-alpha-D-ribose 1-diphosphate + ATP [RHEA:18473]
Step 3 of 9: phosphoribosyl-AMP cyclohydrolase (EC 3.5.4.19); phosphoribosyl-ATP diphosphatase (EC 3.6.1.31). Genes: hisI (LPB136_03810, A0A1L3JHF5)
  1-(5-phospho-beta-D-ribosyl)-5'-AMP + H2O = 1-(5-phospho-beta-D-ribosyl)-5-[(5-phospho-beta-D-ribosylamino)methylideneamino]imidazole-4-carboxamide [RHEA:20049]
  1-(5-phospho-beta-D-ribosyl)-ATP + H2O = 1-(5-phospho-beta-D-ribosyl)-5'-AMP + diphosphate + H(+) [RHEA:22828]
Step 4 of 9: 1-(5-phosphoribosyl)-5-[(5-phosphoribosylamino)methylideneamino]imidazole-4-carboxamide isomerase (EC 5.3.1.16). Genes: hisA (LPB136_03820, A0A1L3JHG0)
  1-(5-phospho-beta-D-ribosyl)-5-[(5-phospho-beta-D-ribosylamino)methylideneamino]imidazole-4-carboxamide = 5-[(5-phospho-1-deoxy-D-ribulos-1-ylimino)methylamino]-1-(5-phospho-beta-D-ribosyl)imidazole-4-carboxamide [RHEA:15469]
Step 5 of 9: imidazole glycerol-phosphate synthase (EC 4.3.2.10). Genes: hisF (LPB136_03815, A0A1L3JHJ5)
  5-[(5-phospho-1-deoxy-D-ribulos-1-ylimino)methylamino]-1-(5-phospho-beta-D-ribosyl)imidazole-4-carboxamide + L-glutamine = D-erythro-1-(imidazol-4-yl)glycerol 3-phosphate + 5-amino-1-(5-phospho-beta-D-ribosyl)imidazole-4-carboxamide + L-glutamate + H(+) [RHEA:24793]
Step 5 of 9: imidazole glycerol-phosphate synthase (EC 4.3.2.10); glutaminase (EC 3.5.1.2). Genes: hisH (LPB136_03825, A0A1L3JHC2)
  5-[(5-phospho-1-deoxy-D-ribulos-1-ylimino)methylamino]-1-(5-phospho-beta-D-ribosyl)imidazole-4-carboxamide + L-glutamine = D-erythro-1-(imidazol-4-yl)glycerol 3-phosphate + 5-amino-1-(5-phospho-beta-D-ribosyl)imidazole-4-carboxamide + L-glutamate + H(+) [RHEA:24793]
  L-glutamine + H2O = L-glutamate + NH4(+) [RHEA:15889]
Step 6 of 9: imidazoleglycerol-phosphate dehydratase (EC 4.2.1.19); histidinol-phosphatase (EC 3.1.3.15). Genes: hisB (LPB136_03830, A0A1L3JHC5)
  D-erythro-1-(imidazol-4-yl)glycerol 3-phosphate = 3-(imidazol-4-yl)-2-oxopropyl phosphate + H2O [RHEA:11040]
  L-histidinol phosphate + H2O = L-histidinol + phosphate [RHEA:14465]
Step 7 of 9: histidinol-phosphate transaminase (EC 2.6.1.9). Genes: hisC (LPB136_03835, A0A1L3JHF2)
  L-histidinol phosphate + 2-oxoglutarate = 3-(imidazol-4-yl)-2-oxopropyl phosphate + L-glutamate [RHEA:23744]
Step 9 of 9: histidinol dehydrogenase (EC 1.1.1.23). Genes: hisD (LPB136_03840, A0A1L3JHE0)
  L-histidinol + 2 NAD(+) + H2O = L-histidine + 2 NADH + 3 H(+) [RHEA:20641]
